(3S)-linalool biosynthesis

Organism: Quercus lobata
Source: ValleyoakCyc enzyme list, placed on PMN pathways by enzyme name (computationally predicted pathway/genome database)

Identifier: PWY-7141
Synonyms: (S)-linalool biosynthesis; S-(+)-linalool biosynthesis
Pathway class: Aroma Compound Biosynthesis; Linalool Biosynthesis
Linked pathways: prenyl diphosphate -> mevalonate pathway I
Expected taxonomic range: Eukaryota
Expected taxonomic range: Eukaryota
References: PMID 15031409, 17440821, 15668008, 21488169, 11848932, 7864636, 20675444

Summary (from the reference record of this pathway):
General Background Linalool (3,7-dimethyl-1,6-octadien-3-ol), also spelt linaloöl) is an acyclic monoterpene alcohol with a pleasant fragrance associated with a diverse array of plants [PMID 7522061]. It is found in lavender, bergamot, jasmine, basil, rosemary, sage, star-anise, cinnamon, clove, nutmeg, coriander, cardamom, ginger, black pepper and mandarin, and is one of the three terpene compounds principally responsible for Muscat aroma. Linalool is a primary compound in floral scent research. Both enantiomeric forms, (3R)-linalool and (3S)-linalool, occur in nature. Linalool is involved as an attractant in plant interactions with pollinators, herbivores and parasitoids. It has also been shown to be induced by artificial wounding and by jasmonic acid [PMID 17440821]. The de novo synthesis of linalool has been demonstrated in floral tissues [PMID 17440821], barks and roots. Junipers, dicots and monocots emit linalool along with other monoterpenoids. Even though fungi typically do not produce monoterpenes, the de novo synthesis of linalool was demonstrate in some fungi, including the wine yeast strain, Saccharomyces cerevisiae M522, in the absence of grape derived precursors [PMID 15668008]. Recently, it has been demonstrated that linalool is a potent precursor for an advanced biofuel. It can be chemically converted to 1-methyl-cyclopent-2-enol and isobutylene. Dehydration of the alcohol gives rise to methylcyclopentadiene dimers which can be converted into a high density fuel [PMID 21488169]. About this Pathway This pathway naturally occurs in the plant Clarkia breweri, which produces a variety of terpenoids, with (3S)-linalool being a predominant one. GPP synthase (GPPS) catalyzes the synthesis of the C10 monoterpene geranyl diphosphate (GPP) from the C5 compounds isopentenyl diphosphate and dimethylallyl diphosphate [PMID 11848932]. A cDNA encoding the small subunit of the enzyme was isolated from Clarkia breweri and shown to have 45% amino acid sequence identity to the Mentha x piperita GPPS small subunit (GPPS.SSU) [PMID 15031409]. When the Clarkia breweri small subunit was coexpressed with the large subunit of GPPS from Mentha x piperita, it demonstrated geranyl diphosphate synthase activity in vitro [PMID 15031409]. The gene encoding the large subunit of the enzyme has not yet been isolated from Clarkia breweri. (3S)-linalool is produced in a single step from geranylpyrophosphate (GPP) by the monomeric enzyme EC 4.2.3.25, S-linalool synthase (LIS) [PMID 7864636]. LIS activity is detected only in floral tissues of the plant. The pathway was engineered in Saccharomyces cerevisiae to promote the production of (3S)-linalool for commercial purposes. The HMG genes were mutated in Saccharomyces cerevisiae to increase flux through the mevalonate pathway, giving rise to a higher yield of the precursor geranyl diphosphate. The Clarkia breweri Lis gene was simultaneously introduced to produce (S)-linalool synthase which led to enhanced synthesis of (3S)-linalool in yeast [PMID 20675444].

Reaction steps:
1. prenyl diphosphate + 3-methylbut-3-en-1-yl diphosphate => geranyl diphosphate + diphosphate (EC 2.5.1.1; GPPSYN-RXN)
   enzyme: geranyl diphosphate synthase, encoded by QL05P055167, QL05P066721
2. geranyl diphosphate + H2O => (3S)-linalool + diphosphate (EC 4.2.3.25; 4.2.3.25-RXN)
   enzyme: (3S)-linalool synthase, encoded by QL05P077515, QL05P077779, QL05P077796

Genes (5): GPS1, QL05P066721, QL05P077515, QL05P077779, QL05P077796
